Organism: Marinobacter vinifirmus. Proteins placed by automatic annotation (unreviewed entries).

Sub-pathway: heme O from protoheme
Step 1 of 1: heme o synthase (EC 2.5.1.141). Genes: cyoE (B9Q17_08500, A0A7Z1DVM6)
  heme b + (2E,6E)-farnesyl diphosphate + H2O = Fe(II)-heme o + diphosphate [RHEA:28070]

Pathway: heme O biosynthesis (porphyrin-containing compound metabolism) in Marinobacter vinifirmus.
